Organism: Trichophyton verrucosum HKI 0517. Proteins placed by automatic annotation (unreviewed entries).

Sub-pathway: prephenate from chorismate
Step 1 of 1: chorismate mutase (EC 5.4.99.5). Genes: TRV_01739 (D4D3S7)
  chorismate = prephenate [RHEA:13897]

Pathway: prephenate biosynthesis (metabolic intermediate biosynthesis) in Trichophyton verrucosum HKI 0517.
